Organism: Micromonas commoda
Source: MapMan bin assignment (PLAZA 5.0)

Genes assigned to this bin (3):
- MCO14G555
- MCO06G214
- MCO05G005

MapMan bin: Coenzyme metabolism > NAD/NADP biosynthesis > NAD kinase
Identifier: 7.9.5
Parent bin: Coenzyme metabolism > NAD/NADP biosynthesis
